Dimethylallyl diphosphate biosynthesis in Microvirga makkahensis

Class: Isoprenoid biosynthesis. Proteins placed by automatic annotation (unreviewed entries).

Sub-pathway: dimethylallyl diphosphate from (2E)-4-hydroxy-3-methylbutenyl diphosphate
Step 1 of 1: 4-hydroxy-3-methylbut-2-enyl diphosphate reductase (EC 1.17.7.4). Genes: ispH (GR328_07410, A0A7X3MQC1), ispH (GR328_19795, A0A7X3MUW7)
  isopentenyl diphosphate + 2 oxidized [2Fe-2S]-[ferredoxin] + H2O = (2E)-4-hydroxy-3-methylbut-2-enyl diphosphate + 2 reduced [2Fe-2S]-[ferredoxin] + 2 H(+) [RHEA:24488]
  dimethylallyl diphosphate + 2 oxidized [2Fe-2S]-[ferredoxin] + H2O = (2E)-4-hydroxy-3-methylbut-2-enyl diphosphate + 2 reduced [2Fe-2S]-[ferredoxin] + 2 H(+) [RHEA:24825]
